CDP-diacylglycerol biosynthesis in Mycolicibacterium aromaticivorans JS19b1 = JCM 16368

Class: Phospholipid metabolism. Proteins placed by automatic annotation (unreviewed entries).

Sub-pathway: CDP-diacylglycerol from sn-glycerol 3-phosphate
Step 3 of 3: phosphatidate cytidylyltransferase (EC 2.7.7.41). Genes: Y900_003320 (A0A064CCB7)
  a 1,2-diacyl-sn-glycero-3-phosphate + CTP + H(+) = a CDP-1,2-diacyl-sn-glycerol + diphosphate [RHEA:16229]
